N-acetylmuramate degradation in Faecalicatena contorta

Class: Amino-sugar metabolism. Proteins placed by automatic annotation (unreviewed entries).

Member: N-acetylmuramic acid 6-phosphate etherase (EC 4.2.1.126). Genes: murQ (SAMN05216529_102463, A0A316A290)
  N-acetyl-D-muramate 6-phosphate + H2O = N-acetyl-D-glucosamine 6-phosphate + (R)-lactate [RHEA:26410]
